A KEGG organism pathway
Organism: Spirosoma taeanense (Prokaryotes > Bacteria > Bacteroidota > Spirosoma)
Derived from the reference map by orthology, which does not show that the pathway is active here.
Only part of this genome's gene assignments is listed here.

Reactions
* Malonyl-CoA + Acyl-carrier protein => Malonyl-[acyl-carrier protein]. Malonyl-CoA + Acyl-carrier protein <=> CoA + Malonyl-[acyl-carrier protein] (R01626, EC 2.3.1.39). Catalysed by [acyl-carrier-protein] S-malonyltransferase: fabD (HNV11_20800).

This pathway is Mycolic acid biosynthesis - Spirosoma taeanense.
KEGG pathway stae00074
Class: Metabolism > Lipid metabolism
